# Carbon fixation pathways in prokaryotes - Limosilactobacillus pontis
KEGG pathway lpon00720
Organism: Limosilactobacillus pontis (Prokaryotes > Bacteria > Bacilli > Limosilactobacillus)
The steps and any description are KEGG's general ones. This genome's genes are matched to them by orthology.
Class: Metabolism > Energy metabolism

[Phosphate acetyltransferase-acetate kinase pathway, acetyl-CoA => acetate (module M00579, complete in this genome)]
Step 1: Acetyl-CoA <=> Acetyl phosphate. Acetyl-CoA + Orthophosphate <=> CoA + Acetyl phosphate (R00230, EC 2.3.1.8). Catalysed by phosphate acetyltransferase: pta (LP475_02195).
Step 2: Acetyl phosphate <=> Acetate. ATP + Acetate <=> ADP + Acetyl phosphate (R00315, EC 2.7.2.1). Catalysed by acetate kinase: LP475_02890.

[Further reactions]
Fumarate <=> (S)-Malate. (S)-Malate <=> Fumarate + H2O (R01082, EC 4.2.1.2). Catalysed by fumarate hydratase, class II: LP475_07025.
Acetoacetyl-CoA => Acetyl-CoA. 2 Acetyl-CoA <=> CoA + Acetoacetyl-CoA (R00238, EC 2.3.1.9). Catalysed by acetyl-CoA C-acetyltransferase: LP475_00240.
Pyruvate => Phosphoenolpyruvate. ATP + Pyruvate + H2O <=> AMP + Phosphoenolpyruvate + Orthophosphate (R00199, EC 2.7.9.2). Catalysed by pyruvate, water dikinase: ppsA (LP475_08095).
Formate + Tetrahydrofolate => 10-Formyltetrahydrofolate. Tetrahydrofolate + Formate + ATP <=> ADP + Orthophosphate + 10-Formyltetrahydrofolate (R00943, EC 6.3.4.3). Catalysed by formate--tetrahydrofolate ligase: LP475_00585.
10-Formyltetrahydrofolate => 5,10-Methenyltetrahydrofolate. 5,10-Methenyltetrahydrofolate + H2O <=> 10-Formyltetrahydrofolate + H+ (R01655, EC 3.5.4.9). Catalysed by methylenetetrahydrofolate dehydrogenase (NADP+) / methenyltetrahydrofolate cyclohydrolase: LP475_05520.
5,10-Methenyltetrahydrofolate => 5,10-Methylenetetrahydrofolate. 5,10-Methylenetetrahydrofolate + NADP+ <=> 5,10-Methenyltetrahydrofolate + NADPH (R01220, EC 1.5.1.5). Catalysed by methylenetetrahydrofolate dehydrogenase (NADP+) / methenyltetrahydrofolate cyclohydrolase: LP475_05520.

[Modules complete in this genome]
Phosphate acetyltransferase-acetate kinase pathway, acetyl-CoA => acetate (M00579)
